Toll-like receptor signaling pathway - Columba livia (rock pigeon)
KEGG pathway clv04620
Organism: Columba livia (rock pigeon) (Eukaryotes > Animals > Birds > other Neoaves)
Projected from a reference pathway through KEGG orthologs, so not all of it need apply to this organism.
Class: Organismal Systems > Immune system

## Interactions and regulation (reference wiring, genes placed by orthology)
- Key: -> activation, -| inhibition, => induced expression, =| repressed expression, --- binding, -+- dissociation, ..> indirect effect, -/- lost interaction, ... state change.
- 102097081 [TLR1] --- TLR2/102084454 [TLR2]
- TLR2/102084454 [TLR2] -> RAC1; the complex of MYD88 + TOLLIP + TIRAP
- RAC1 -> PIK3CB group (PIK3CB, PIK3CA, PIK3CD, PIK3R3, PIK3R2, PIK3R1)
- PIK3CB group -> AKT1/AKT3 (indirect effect)
- AKT1/AKT3 -> NFKB1 (indirect effect)
- NFKB1 => IL1B; IL6; IL12A/IL12B; IL-8/102094827 [IL8]; 102097770 [CCL5]; 102087544 [CCL3]; 102097596 [CCL4]
- LY96 --- TLR4
- TLR4 -> MYD88
- MYD88 -> IRAK4; FADD
- FADD -> CASP8/102084797 [CASP8]
- IRAK4 -> TRAF6
- the complex of MYD88 + TIRAP -> TRAF6
- TAB1 --- TAB2
- the complex of IKBKB + CHUK -> NFKB1
- IKBKB phosphorylates NFKBIA
- NFKBIA -| NFKB1
- TLR5 -> MYD88
- RIPK1 -| TRAF6
- MAP3K8 -| NFKB1
- MAP3K8 phosphorylates MAP2K1/MAP2K2
- MAP2K1/MAP2K2 phosphorylates MAPK1
- MAPK1 -> FOS/JUN
- FOS/JUN => IL1B; IL6; IL12A/IL12B; IL-8/102094827 [IL8]; 102097770 [CCL5]; 102087544 [CCL3]; 102097596 [CCL4]
- MAP2K3/MAP2K6 phosphorylates MAPK14 group (MAPK14, MAPK13, MAPK12, MAPK11)
- MAPK14 group -> FOS/JUN
- MAP2K4 phosphorylates MAPK9/MAPK10/MAPK8
- MAPK9/MAPK10/MAPK8 phosphorylates FOS/JUN
- TLR3 -> TICAM1
- TICAM1 -> TRAF3; the complex of TRAF6 + RIPK1
- TRAF3 -> the complex of TBK1 + IKBKE
- the complex of TBK1 + IKBKE -> IRF7 (phosphorylation)
- IRF7 => 102092004 [IFNA]
- TLR7 --- MYD88
- IRAK4 --- TRAF6
- TRAF6 -> IRF7 (phosphorylation)
- SPP1 -> IRF7
- CHUK phosphorylates IRF7
- 102092004 [IFNA] -> IFNAR1/IFNAR2
- IFNAR1/IFNAR2 -> JAK1; TYK2
- TYK2 -> STAT1
- JAK1 -> STAT1

## Genes
- 102097081: toll-like receptor 1 isoform X3 [K05398]
- 102084454: toll-like receptor 2 type-1 [K10159]
- TLR2 (102084767): LOW QUALITY PROTEIN: toll-like receptor 2 [K10159]
- LY96 (102089945): lymphocyte antigen 96 [K05400]
- TLR3 (102093907): toll-like receptor 3 [K05401]
- TLR4 (102096659): LOW QUALITY PROTEIN: toll-like receptor 4 [K10160]
- TLR5 (102089513): toll-like receptor 5 isoform X1 [K10168]
- TLR7 (102093882): toll-like receptor 7 [K05404]
- CTSK (102096035): cathepsin K [K01371; EC 3.4.22.38]
- RAC1 (102091892): ras-related C3 botulinum toxin substrate 1 [K04392]
- PIK3CB (102083735): phosphatidylinositol 4,5-bisphosphate 3-kinase catalytic subunit beta isoform [K00922; EC 2.7.1.153]
- PIK3CA (102084293): phosphatidylinositol 4,5-bisphosphate 3-kinase catalytic subunit alpha isoform [K00922; EC 2.7.1.153]
- PIK3CD (102095297): phosphatidylinositol 4,5-bisphosphate 3-kinase catalytic subunit delta isoform [K00922; EC 2.7.1.153]
- PIK3R3 (102084272): phosphatidylinositol 3-kinase regulatory subunit gamma isoform X4 [K02649]
- PIK3R2 (102084904): phosphatidylinositol 3-kinase regulatory subunit beta [K02649]
- PIK3R1 (102092838): phosphatidylinositol 3-kinase regulatory subunit alpha isoform X1 [K02649]
- AKT1 (102095269): RAC-alpha serine/threonine-protein kinase [K04456; EC 2.7.11.1]
- AKT3 (102098970): RAC-gamma serine/threonine-protein kinase isoform X1 [K04456; EC 2.7.11.1]
- TOLLIP (102093965): toll-interacting protein isoform X1 [K05402]
- MYD88 (102087774): LOW QUALITY PROTEIN: myeloid differentiation primary response protein MyD88 [K04729]
- TIRAP (102099033): toll/interleukin-1 receptor domain-containing adapter protein [K05403]
- FADD (102085703): FAS-associated death domain protein [K02373]
- CASP8 (102084608): caspase-8 [K04398; EC 3.4.22.61]
- 102084797: caspase-8 [K04398; EC 3.4.22.61]
- IRAK4 (102092630): interleukin-1 receptor-associated kinase 4 [K04733; EC 2.7.11.1]
- TRAF6 (102083770): TNF receptor-associated factor 6 [K03175; EC 2.3.2.27]
- TAB1 (102097298): TGF-beta-activated kinase 1 and MAP3K7-binding protein 1 [K04403]
- TAB2 (102092362): TGF-beta-activated kinase 1 and MAP3K7-binding protein 2 [K04404]
- CHUK (102084658): inhibitor of nuclear factor kappa-B kinase subunit alpha [K04467; EC 2.7.11.10]
- IKBKB (102087238): inhibitor of nuclear factor kappa-B kinase subunit beta [K07209; EC 2.7.11.10]
- NFKBIA (102094222): NF-kappa-B inhibitor alpha [K04734]
- NFKB1 (102086078): nuclear factor NF-kappa-B p105 subunit isoform X1 [K02580]
- MAP3K8 (102087091): mitogen-activated protein kinase kinase kinase 8 [K04415; EC 2.7.11.25]
- MAP2K1 (102096091): dual specificity mitogen-activated protein kinase kinase 1 [K04368; EC 2.7.12.2]
- MAP2K2 (102097053): dual specificity mitogen-activated protein kinase kinase 2 [K04369; EC 2.7.12.2]
- MAPK1 (102084879): mitogen-activated protein kinase 1 [K04371; EC 2.7.11.24]
- MAP2K3 (102085143): dual specificity mitogen-activated protein kinase kinase 3 [K04432; EC 2.7.12.2]
- MAP2K6 (102086996): dual specificity mitogen-activated protein kinase kinase 6 [K04433; EC 2.7.12.2]
- MAP2K4 (102085780): dual specificity mitogen-activated protein kinase kinase 4 isoform X1 [K04430; EC 2.7.12.2]
- MAPK14 (102089738): mitogen-activated protein kinase 14 isoform X1 [K04441; EC 2.7.11.24]
- MAPK13 (102090037): mitogen-activated protein kinase 13 isoform X1 [K04441; EC 2.7.11.24]
- MAPK12 (102090861): mitogen-activated protein kinase 12 isoform X2 [K04441; EC 2.7.11.24]
- MAPK11 (102097012): mitogen-activated protein kinase 11 isoform X2 [K04441; EC 2.7.11.24]
- MAPK9 (102085027): mitogen-activated protein kinase 9 isoform X1 [K04440; EC 2.7.11.24]
- MAPK10 (102085840): mitogen-activated protein kinase 10 isoform X1 [K04440; EC 2.7.11.24]
- MAPK8 (102087983): mitogen-activated protein kinase 8 isoform X1 [K04440; EC 2.7.11.24]
- JUN (102092209): LOW QUALITY PROTEIN: transcription factor AP-1 [K04448]
- FOS (102098648): LOW QUALITY PROTEIN: proto-oncogene c-Fos [K04379]
- IL1B (102090585): interleukin 1, beta [K04519]
- IL6 (102097240): interleukin-6 [K05405]
- IL12A (102091031): interleukin-12 subunit alpha [K05406]
- IL12B (102097579): interleukin-12 subunit beta isoform X3 [K05425]
- IL-8 (102090447): uncharacterized protein LOC102090447 precursor [K10030]
- 102094827: interleukin-8 [K10030]
- 102097770: C-C motif chemokine 5 [K12499]
- 102087544: C-C motif chemokine 3 [K05408]
- 102097596: C-C motif chemokine 4-like [K12964]
- TICAM1 (102092595): TIR domain-containing adapter molecule 1 isoform X1 [K05842]
- RIPK1 (102093314): receptor-interacting serine/threonine-protein kinase 1 [K02861; EC 2.7.11.1]
- IRF7 (102095157): interferon regulatory factor 7 [K09447]
- SPP1 (102083765): osteopontin isoform X1 [K06250]
- IKBKE (102088357): inhibitor of nuclear factor kappa-B kinase subunit epsilon isoform X1 [K07211; EC 2.7.11.10]
- TBK1 (102085310): serine/threonine-protein kinase TBK1 [K05410; EC 2.7.11.10]
- TRAF3 (102085500): TNF receptor-associated factor 3 isoform X1 [K03174]
- CD40 (102087204): tumor necrosis factor receptor superfamily member 5 [K03160]
- CD80 (102092429): T-lymphocyte activation antigen CD80 [K05412]
- CD86 (102087829): T-lymphocyte activation antigen CD86 isoform X2 [K05413]
- 102092004: interferon alpha-2 [K05414]
- IFNAR1 (102088758): interferon alpha/beta receptor 1 isoform X1 [K05130]
- IFNAR2 (102097241): interferon alpha/beta receptor 2 isoform X1 [K05131]
- JAK1 (102098386): LOW QUALITY PROTEIN: tyrosine-protein kinase JAK1 [K11217; EC 2.7.10.2]
- TYK2 (102088535): non-receptor tyrosine-protein kinase TYK2 [K11219; EC 2.7.10.2]
- STAT1 (102098106): signal transducer and activator of transcription 1-alpha/beta [K11220]
